tRNA modification in Dehalogenimonas etheniformans GP

Genome GCF_014672715.2 (Chloroflexota); 19 of 67 orthologous groups present.

- MiaA, tRNA A37 N6-isopentenylltransferase MiaA (COG0324; EC 2.5.1.75): HX448_RS04450 (WP_102330436.1, 313 aa)
  adenosine(37) in tRNA + dimethylallyl diphosphate = N(6)-dimethylallyladenosine(37) in tRNA + diphosphate
- MiaB, tRNA A37 methylthiotransferase MiaB (COG0621; EC 2.8.4.3): HX448_RS03155 (WP_102330722.1, 442 aa), HX448_RS06430 (WP_102330080.1, 399 aa), HX448_RS08760 (WP_102331527.1, 426 aa)
  N(6)-dimethylallyladenosine(37) in tRNA + (sulfur carrier)-SH + AH2 + 2 S-adenosyl-L-methionine = 2-methylsulfanyl-N(6)-dimethylallyladenosine(37) in tRNA + (sulfur carrier)-H + 5'-deoxyadenosine + L-methionine + A + S-adenosyl-L-homocysteine + 2 H(+)
- TsaB, tRNA A37 threonylcarbamoyladenosine modification protein TsaB (COG1214): HX448_RS08855 (WP_102331543.1, 450 aa)
- TsaC, tRNA A37 threonylcarbamoyladenosine synthetase subunit TsaC/SUA5/YrdC (COG0009; EC 2.7.7.87): HX448_RS03615 (WP_102330804.1, 204 aa)
  L-threonine + hydrogencarbonate + ATP = L-threonylcarbamoyladenylate + diphosphate + H2O
- TsaD, tRNA A37 threonylcarbamoyltransferase TsaD (COG0533; EC 2.3.1.234): HX448_RS09545 (WP_102330977.1, 338 aa)
  L-threonylcarbamoyladenylate + adenosine(37) in tRNA = N(6)-L-threonylcarbamoyladenosine(37) in tRNA + AMP + H(+)
- TsaE, tRNA A37 threonylcarbamoyladenosine biosynthesis protein TsaE (COG0802): HX448_RS08860 (WP_102331544.1, 156 aa)
- TrmD, tRNA G37 N-methylase TrmD (COG0336; EC 2.1.1.228): HX448_RS09725 (WP_102331013.1, 256 aa)
  guanosine(37) in tRNA + S-adenosyl-L-methionine = N(1)-methylguanosine(37) in tRNA + S-adenosyl-L-homocysteine + H(+)
- MnmA, tRNA U34 2-thiouridine synthase MnmA/TrmU, contains the PP-loop ATPase domain (COG0482; EC 2.8.1.13): HX448_RS04910 (WP_102330350.1, 345 aa), HX448_RS08340 (WP_226846915.1, 368 aa)
  S-sulfanyl-L-cysteinyl-[protein] + uridine(34) in tRNA + AH2 + ATP = 2-thiouridine(34) in tRNA + L-cysteinyl-[protein] + A + AMP + diphosphate + H(+)
- PcnB, tRNA nucleotidyltransferase/poly(A) polymerase (COG0617; EC 2.7.7.72): HX448_RS00710 (WP_102331200.1, 416 aa), HX448_RS09710 (WP_102331010.1, 498 aa)
  a tRNA precursor + 2 CTP + ATP = a tRNA with a 3' CCA end + 3 diphosphate
- QueA, S-adenosylmethionine:tRNA-ribosyltransferase-isomerase (queuine synthetase) (COG0809; EC 2.4.99.17): HX448_RS04985 (WP_102330336.1, 345 aa)
  7-aminomethyl-7-carbaguanosine(34) in tRNA + S-adenosyl-L-methionine = epoxyqueuosine(34) in tRNA + adenine + L-methionine + 2 H(+)
- QueD, 6-pyruvoyl-tetrahydropterin synthase (COG0720; EC 4.1.2.50): HX448_RS10200 (WP_102330920.1, 121 aa)
  7,8-dihydroneopterin 3'-triphosphate + H2O = 6-carboxy-5,6,7,8-tetrahydropterin + triphosphate + acetaldehyde + 2 H(+)
- QueG, Epoxyqueuosine reductase QueG (queuosine biosynthesis) (COG1600; EC 1.17.99.6): HX448_RS00205 (WP_102331098.1, 504 aa), HX448_RS00480 (WP_102331327.1, 508 aa), HX448_RS00485 (WP_102331160.1, 508 aa), HX448_RS00490 (WP_102331161.1, 521 aa), HX448_RS01215 (WP_190259886.1, 514 aa), HX448_RS01220 (WP_102331292.1, 495 aa), HX448_RS01370 (WP_235611421.1, 467 aa), HX448_RS01425 (WP_102331460.1, 516 aa), HX448_RS01575 (WP_102331433.1, 514 aa), HX448_RS01580 (WP_102331432.1, 518 aa), HX448_RS01690 (WP_102331465.1, 496 aa), HX448_RS01695 (WP_102331413.1, 526 aa), HX448_RS01705 (WP_102331411.1, 516 aa), HX448_RS01710 (WP_102331464.1, 512 aa), HX448_RS01740 (WP_102331403.1, 506 aa), HX448_RS01745 (WP_102331402.1, 485 aa), HX448_RS01885 (WP_102331374.1, 532 aa), HX448_RS02330 (WP_162485958.1, 448 aa), HX448_RS02380 (WP_162485961.1, 481 aa), HX448_RS03260 (WP_102330741.1, 501 aa), HX448_RS03265 (WP_102330837.1, 464 aa), HX448_RS03950 (WP_102330566.1, 474 aa), HX448_RS04395 (WP_162485869.1, 306 aa), HX448_RS05905 (WP_102330177.1, 495 aa), HX448_RS05935 (WP_102330170.1, 509 aa), HX448_RS05940 (WP_102330169.1, 507 aa), HX448_RS05945 (WP_226846671.1, 466 aa), HX448_RS06015 (WP_102330153.1, 495 aa), HX448_RS06020 (WP_102330152.1, 495 aa), HX448_RS06495 (WP_102330070.1, 482 aa), HX448_RS06500 (WP_162485837.1, 483 aa), HX448_RS06505 (WP_102330535.1, 475 aa), HX448_RS06790 (WP_102330018.1, 509 aa), HX448_RS06805 (WP_226846681.1, 520 aa), HX448_RS07180 (WP_102329950.1, 489 aa), HX448_RS07200 (WP_102331873.1, 515 aa), HX448_RS07205 (WP_102331874.1, 495 aa), HX448_RS07210 (WP_226846694.1, 487 aa), HX448_RS07225 (WP_102331884.1, 508 aa), HX448_RS07230 (WP_102331877.1, 510 aa), HX448_RS07235 (WP_102331878.1, 511 aa), HX448_RS07920 (WP_102331730.1, 477 aa), HX448_RS07930 (WP_102331732.1, 464 aa), HX448_RS07940 (WP_102331734.1, 475 aa), HX448_RS07945 (WP_102331744.1, 465 aa), HX448_RS08405 (WP_102331830.1, 552 aa), HX448_RS09060 (WP_102331581.1, 522 aa), HX448_RS09120 (WP_102331592.1, 473 aa)
  epoxyqueuosine(34) in tRNA + AH2 = queuosine(34) in tRNA + A + H2O
- RluF, tRNA(Tyr)-35 pseudouridylate synthase RluF (COG1187): HX448_RS04955 (WP_102330342.1, 272 aa)
- Tgt, Queuine/archaeosine tRNA-ribosyltransferase (COG0343; EC 2.4.2.29): HX448_RS00385 (WP_102331142.1, 392 aa)
  7-aminomethyl-7-carbaguanine + guanosine(34) in tRNA = 7-aminomethyl-7-carbaguanosine(34) in tRNA + guanine
- TilS, tRNA(Ile)-lysidine synthase TilS/MesJ or tRNA-C32 2-thiocytidine synthase TtcA (COG0037; EC 6.3.4.19;EC 2.8.1.-): HX448_RS03790 (WP_190259830.1, 342 aa), HX448_RS09610 (WP_102330990.1, 481 aa)
  cytidine(34) in tRNA(Ile2) + L-lysine + ATP = lysidine(34) in tRNA(Ile2) + AMP + diphosphate + H(+)
- TrmA, tRNA/tmRNA/rRNA uracil-C5-methylase, TrmA/RlmC/RlmD family (COG2265; EC 2.1.1.35;EC 2.1.1.189;EC 2.1.1.190): HX448_RS05215 (WP_226846868.1, 605 aa)
  uridine(54) in tRNA + S-adenosyl-L-methionine = 5-methyluridine(54) in tRNA + S-adenosyl-L-homocysteine + H(+); uridine(747) in 23S rRNA + S-adenosyl-L-methionine = 5-methyluridine(747) in 23S rRNA + S-adenosyl-L-homocysteine + H(+); uridine(1939) in 23S rRNA + S-adenosyl-L-methionine = 5-methyluridine(1939) in 23S rRNA + S-adenosyl-L-homocysteine + H(+)
- TapT, tRNA-U47 aminocarboxypropyltransferase TapT (COG1187; EC:2.5.1.25): HX448_RS04955 (WP_102330342.1, 272 aa)
  a uridine in tRNA + S-adenosyl-L-methionine = a 3-[(3S)-3-amino-3-carboxypropyl]uridine in tRNA + S-methyl-5'-thioadenosine + H(+)
- TruA, tRNA-U38,U39,U40 pseudouridine synthase TruA (COG0101; EC 5.4.99.12): HX448_RS01195 (WP_162485916.1, 256 aa)
  uridine(38/39/40) in tRNA = pseudouridine(38/39/40) in tRNA
- TruB, tRNA-U55 pseudouridine synthase TruB (COG0130; EC 5.4.99.25): HX448_RS05760 (WP_102330202.1, 296 aa)
  uridine(55) in tRNA = pseudouridine(55) in tRNA
Not found in this genome: DusA (COG0042), MiaE (COG4445), TcdA (COG1179), Bud32 (COG3642), Pcc1 (COG2892), Trm11 (COG1041), TrmB (COG0220), MnmC (COG4121), MnmE (COG0486), MnmG (COG0445), QueC (COG0603), QueE (COG0602), QueFC (COG0780), CCA1 (COG1746), Cgi121 (COG1617), Gcd14 (COG2519), Pus10 (COG1258), SEN2 (COG1676), SelU (COG2603), SpoU (COG0566), TadA (COG0590), Tan1 (COG1818), Thg1 (COG4021), TiaS (COG1571), TmcA (COG1444), TmcAL (COG1323), Trl1 (COG5324), Trm4 (COG0144), Trm5 (COG2520), Trm7 (COG0293), TrmFO (COG1206), TrmJ (COG0565), Dcm (COG0270), CmoB (COG0500), CmoM (COG2227), TrmK (COG2384), TrmL (COG0219), TrmN6 (COG4123), TrmO (COG1720), TrmR (COG4122), TrmY (COG1901), Trm1 (COG1867), Trm10 (COG2419), Trm14 (COG0116), TruD (COG0585), Tyw1 (COG0731), Tyw3 (COG1590),  (COG2117)
